5-phospho-alpha-D-ribose 1-diphosphate biosynthesis in Phytohabitans rumicis

Class: Metabolic intermediate biosynthesis. Proteins placed by automatic annotation (unreviewed entries).

Sub-pathway: 5-phospho-alpha-D-ribose 1-diphosphate from D-ribose 5-phosphate (route I)
Step 1 of 1: ribose-phosphate diphosphokinase (EC 2.7.6.1). Genes: prsA (Prum_048530, A0A6V8L8S7)
  D-ribose 5-phosphate + ATP = 5-phospho-alpha-D-ribose 1-diphosphate + AMP + H(+) [RHEA:15609]
